Pathway: Taurine and hypotaurine metabolism - Marinobacter salinus
KEGG pathway msq00430
Organism: Marinobacter salinus (Prokaryotes > Bacteria > other Gammaproteobacteria > Marinobacter)
Genes are placed on KEGG's reference pathway by orthology. The organism may not use every step.
Class: Metabolism > Metabolism of other amino acids

## Phosphate acetyltransferase-acetate kinase pathway, acetyl-CoA => acetate (module M00579, complete in this genome)
(1) Acetyl-CoA <=> Acetyl phosphate. Acetyl-CoA + Orthophosphate <=> CoA + Acetyl phosphate (R00230, EC 2.3.1.8). Catalysed by phosphate acetyltransferase: BKP64_06840.
(2) Acetyl phosphate <=> Acetate. ATP + Acetate <=> ADP + Acetyl phosphate (R00315, EC 2.7.2.1). Catalysed by acetate kinase: BKP64_06835.

## Further reactions
L-Cysteate => Taurine. L-Cysteate <=> Taurine + CO2 (R01682, EC 4.1.1.15). Catalysed by glutamate decarboxylase: BKP64_16985.
L-Glutamate => 2-Oxoglutarate. L-Glutamate + NAD+ + H2O <=> 2-Oxoglutarate + Ammonia + NADH + H+ (R00243, EC 1.4.1.2). Catalysed by glutamate dehydrogenase: BKP64_15595; glutamate dehydrogenase: BKP64_01120, BKP64_03085.
Taurine => 5-L-Glutamyl-taurine. (5-L-Glutamyl)-peptide + Taurine <=> Peptide + 5-L-Glutamyl-taurine (R01687, EC 2.3.2.2). Catalysed by gamma-glutamyltranspeptidase / glutathione hydrolase: BKP64_07460.
L-Alanine <=> Pyruvate. L-Alanine + NAD+ + H2O <=> Pyruvate + Ammonia + NADH + H+ (R00396, EC 1.4.1.1). Catalysed by alanine dehydrogenase: BKP64_16860.
3-Sulfino-L-alanine => Hypotaurine. 3-Sulfino-L-alanine <=> Hypotaurine + CO2 (R02466, EC 4.1.1.15). Catalysed by glutamate decarboxylase: BKP64_16985.

## Modules complete in this genome
Phosphate acetyltransferase-acetate kinase pathway, acetyl-CoA => acetate (M00579)
